Tyrosine metabolism - Lepidochelys kempii (Atlantic ridley)
KEGG pathway lkp00350
Organism: Lepidochelys kempii (Atlantic ridley) (Eukaryotes > Animals > Reptiles > Testudines)
Projected from a reference pathway through KEGG orthologs, so not all of it need apply to this organism.
Only part of this genome's gene assignments is listed here.
Class: Metabolism > Amino acid metabolism

[Thyroid hormone biosynthesis, tyrosine => triiodothyronine/thyroxine (module M00043, complete in this genome)]
(1) L-Tyrosine => 3-Iodo-L-tyrosine. Hydroiodic acid + 3-Iodo-L-tyrosine <=> Iodine + L-Tyrosine (R03539, EC 1.11.1.8). Catalysed by thyroid peroxidase: TPO (140908758).
(2) 3-Iodo-L-tyrosine => 3,5-Diiodo-L-tyrosine. Hydroiodic acid + 3,5-Diiodo-L-tyrosine <=> 3-Iodo-L-tyrosine + Iodine (R03973, EC 1.11.1.8). Catalysed by thyroid peroxidase: TPO.
(3) 3,5-Diiodo-L-tyrosine => Triiodothyronine. 3-Iodo-L-tyrosine + 3,5-Diiodo-L-tyrosine + Hydrogen peroxide <=> Triiodothyronine + Dehydroalanine + 2 H2O (R03953, EC 1.11.1.8). Catalysed by thyroid peroxidase: TPO.
(4) From the product of step 2: 3,5-Diiodo-L-tyrosine => Thyroxine. 2 3,5-Diiodo-L-tyrosine + Hydrogen peroxide <=> Thyroxine + Dehydroalanine + 2 H2O (R03208, EC 1.11.1.8). Catalysed by thyroid peroxidase: TPO.

[Catecholamine biosynthesis, tyrosine => dopamine => noradrenaline => adrenaline (module M00042, complete in this genome)]
(1) L-Tyrosine => 3,4-Dihydroxy-L-phenylalanine. L-Tyrosine + Oxygen <=> 3,4-Dihydroxy-L-phenylalanine + H2O (R00731, EC 1.14.18.1). Catalysed by tyrosinase: TYR (140900492).
(2) 3,4-Dihydroxy-L-phenylalanine => Dopamine. 3,4-Dihydroxy-L-phenylalanine <=> Dopamine + CO2 (R02080, EC 4.1.1.28). Catalysed by aromatic-L-amino-acid/L-tryptophan decarboxylase: DDC (140907241).
(3) Dopamine => L-Noradrenaline. Dopamine + 2 Ascorbate + Oxygen <=> L-Noradrenaline + 2 Monodehydroascorbate + H2O (R02535, EC 1.14.17.1). Catalysed by dopamine beta-monooxygenase: DBH (140899387).
(4) L-Noradrenaline => L-Adrenaline. S-Adenosyl-L-methionine + L-Noradrenaline <=> S-Adenosyl-L-homocysteine + L-Adrenaline (R02533, EC 2.1.1.28). Catalysed by phenylethanolamine N-methyltransferase: PNMT (140903797).

[Tyrosine degradation, tyrosine => homogentisate (module M00044, partly present)]
(1) L-Tyrosine => 3-(4-Hydroxyphenyl)pyruvate. L-Tyrosine + 2-Oxoglutarate <=> 3-(4-Hydroxyphenyl)pyruvate + L-Glutamate (R00734, EC 2.6.1.1, 2.6.1.5). Catalysed by tyrosine aminotransferase: TAT (140896483); aspartate aminotransferase, cytoplasmic: GOT1L1 (140903445), GOT1 (140915127); aspartate aminotransferase, mitochondrial: GOT2 (140896076). Alternatively: L-Tyrosine + H2O + Oxygen <=> 3-(4-Hydroxyphenyl)pyruvate + Ammonia + Hydrogen peroxide (R00729, EC 1.4.3.2). Catalysed by L-amino-acid oxidase: 140897826.
(2) 3-(4-Hydroxyphenyl)pyruvate => Homogentisate. Reaction R02521.
(3) Homogentisate => 4-Maleylacetoacetate. Homogentisate + Oxygen <=> 4-Maleylacetoacetate (R02519, EC 1.13.11.5). Catalysed by homogentisate 1,2-dioxygenase: HGD (140897184).
(4) 4-Maleylacetoacetate <=> 4-Fumarylacetoacetate (R03181, EC 5.2.1.2). Catalysed by maleylacetoacetate isomerase: GSTZ1 (140913242).
(5) 4-Fumarylacetoacetate => Acetoacetate + Fumarate. Acetoacetate + Fumarate <=> 4-Fumarylacetoacetate + H2O (R01364, EC 3.7.1.2). Catalysed by fumarylacetoacetase: FAH (140895018).

[Further reactions]
- 3,4-Dihydroxyphenylacetaldehyde => 3,4-Dihydroxyphenylacetate. 3,4-Dihydroxyphenylacetaldehyde + NAD+ + H2O <=> 3,4-Dihydroxyphenylacetate + NADH + H+ (R03300, EC 1.2.1.5). Catalysed by aldehyde dehydrogenase (NAD(P)+): ALDH3B1 (140912401), 140912402.
- 3,4-Dihydroxyphenylacetate => Homovanillate. S-Adenosyl-L-methionine + 3,4-Dihydroxyphenylacetate <=> S-Adenosyl-L-homocysteine + Homovanillate (R03304, EC 2.1.1.6). Catalysed by catechol O-methyltransferase: COMT (140898796), TOMT (140905621).
- 3,4-Dihydroxyphenylacetaldehyde => 3,4-Dihydroxyphenylacetate. 3,4-Dihydroxyphenylacetaldehyde + NADP+ + H2O <=> 3,4-Dihydroxyphenylacetate + NADPH + H+ (R03302, EC 1.2.1.5). Catalysed by aldehyde dehydrogenase (NAD(P)+): ALDH3B1, 140912402.
- L-Dopachrome <=> 5,6-Dihydroxyindole-2-carboxylate (R03673, EC 5.3.3.12). Catalysed by dopachrome tautomerase: DCT (140904891).
- 5,6-Dihydroxyindole-2-carboxylate => 5,6-Indolequinone-2-carboxylic acid. 2 5,6-Dihydroxyindole-2-carboxylate + Oxygen <=> 2 5,6-Indolequinone-2-carboxylic acid + 2 H2O (R08965, EC 1.14.18.-). Catalysed by tyrosinase-related protein 1: TYRP1 (140912102).
- 5,6-Dihydroxyindole => Indole-5,6-quinone. 2 5,6-Dihydroxyindole + Oxygen <=> 2 Indole-5,6-quinone + 2 H2O (R04884, EC 1.14.18.1). Catalysed by tyrosinase: TYR.
- L-Tyrosine => Tyramine. L-Tyrosine <=> Tyramine + CO2 (R00736, EC 4.1.1.28). Catalysed by aromatic-L-amino-acid/L-tryptophan decarboxylase: DDC.
- Tyramine => 4-Hydroxyphenylacetaldehyde. Tyramine + H2O + Oxygen <=> 4-Hydroxyphenylacetaldehyde + Ammonia + Hydrogen peroxide (R02382, EC 1.4.3.21, 1.4.3.4). Catalysed by monoamine oxidase: MAOA (140916944), 140916959; primary-amine oxidase: AOC3 (140903920), 140903933.
- 4-Hydroxyphenylacetaldehyde <=> 4-Hydroxyphenylacetate. 4-Hydroxyphenylacetaldehyde + NAD+ + H2O <=> 4-Hydroxyphenylacetate + NADH + H+ (R02695, EC 1.2.1.5). Catalysed by aldehyde dehydrogenase (NAD(P)+): ALDH3B1, 140912402.
- 3-Fumarylpyruvate => Pyruvate + Fumarate. 3-Fumarylpyruvate + H2O <=> Fumarate + Pyruvate (R01085, EC 3.7.1.5). Catalysed by acylpyruvate hydrolase: FAHD1 (140918090).
- Gentisate aldehyde => 2,5-Dihydroxybenzoate. 2,5-Dihydroxybenzoate + Hydrogen peroxide <=> Gentisate aldehyde + Oxygen + H2O (R02657, EC 1.2.3.1). Catalysed by aldehyde oxidase: 140895790.
- 4-Hydroxyphenylacetaldehyde <=> 4-Hydroxyphenylacetate. 4-Hydroxyphenylacetaldehyde + NADP+ + H2O <=> 4-Hydroxyphenylacetate + NADPH + H+ (R02697, EC 1.2.1.5). Catalysed by aldehyde dehydrogenase (NAD(P)+): ALDH3B1, 140912402.
- L-Tyrosine => Dopaquinone. 3,4-Dihydroxy-L-phenylalanine + L-Tyrosine + Oxygen <=> Dopaquinone + 3,4-Dihydroxy-L-phenylalanine + H2O (R02078, EC 1.14.18.1). Catalysed by tyrosinase: TYR.
- Dopamine => 3,4-Dihydroxyphenylacetaldehyde. Dopamine + H2O + Oxygen <=> 3,4-Dihydroxyphenylacetaldehyde + Ammonia + Hydrogen peroxide (R04300, EC 1.4.3.21, 1.4.3.4). Catalysed by monoamine oxidase: MAOA, 140916959; primary-amine oxidase: AOC3, 140903933.
- Dopamine => 3-Methoxytyramine. S-Adenosyl-L-methionine + Dopamine <=> S-Adenosyl-L-homocysteine + 3-Methoxytyramine (R04301, EC 2.1.1.6). Catalysed by catechol O-methyltransferase: COMT, TOMT.
- 3-Methoxytyramine => 3-Methoxy-4-hydroxyphenylacetaldehyde. 3-Methoxytyramine + H2O + Oxygen <=> 3-Methoxy-4-hydroxyphenylacetaldehyde + Hydrogen peroxide + Ammonia (R04890, EC 1.4.3.4). Catalysed by monoamine oxidase: MAOA, 140916959.
- 3-Methoxy-4-hydroxyphenylacetaldehyde => Homovanillate. 3-Methoxy-4-hydroxyphenylacetaldehyde + NAD+ + H2O <=> Homovanillate + NADH + H+ (R04888, EC 1.2.1.5). Catalysed by aldehyde dehydrogenase (NAD(P)+): ALDH3B1, 140912402.
- 3-Methoxy-4-hydroxyphenylacetaldehyde => Homovanillate. 3-Methoxy-4-hydroxyphenylacetaldehyde + NADP+ + H2O <=> Homovanillate + NADPH + H+ (R04889, EC 1.2.1.5). Catalysed by aldehyde dehydrogenase (NAD(P)+): ALDH3B1, 140912402.
- L-Noradrenaline => 3,4-Dihydroxymandelaldehyde. L-Noradrenaline + H2O + Oxygen <=> 3,4-Dihydroxymandelaldehyde + Ammonia + Hydrogen peroxide (R02532, EC 1.4.3.4). Catalysed by monoamine oxidase: MAOA, 140916959.
- 3,4-Dihydroxymandelaldehyde <=> 3,4-Dihydroxymandelate. 3,4-Dihydroxymandelaldehyde + NAD+ + H2O <=> 3,4-Dihydroxymandelate + NADH + H+ (R04882, EC 1.2.1.5). Catalysed by aldehyde dehydrogenase (NAD(P)+): ALDH3B1, 140912402.
- 3,4-Dihydroxymandelate <=> 3-Methoxy-4-hydroxymandelate. S-Adenosyl-L-methionine + 3,4-Dihydroxymandelate <=> S-Adenosyl-L-homocysteine + 3-Methoxy-4-hydroxymandelate (R04887, EC 2.1.1.6). Catalysed by catechol O-methyltransferase: COMT, TOMT.
- 3,4-Dihydroxymandelaldehyde <=> 3,4-Dihydroxymandelate. 3,4-Dihydroxymandelaldehyde + NADP+ + H2O <=> 3,4-Dihydroxymandelate + NADPH + H+ (R04883, EC 1.2.1.5). Catalysed by aldehyde dehydrogenase (NAD(P)+): ALDH3B1, 140912402.
- L-Noradrenaline => L-Normetanephrine. S-Adenosyl-L-methionine + L-Noradrenaline <=> S-Adenosyl-L-homocysteine + L-Normetanephrine (R02534, EC 2.1.1.6). Catalysed by catechol O-methyltransferase: COMT, TOMT.
- L-Normetanephrine => 3-Methoxy-4-hydroxyphenylglycolaldehyde. L-Normetanephrine + H2O + Oxygen <=> 3-Methoxy-4-hydroxyphenylglycolaldehyde + Ammonia + Hydrogen peroxide (R04893, EC 1.4.3.4). Catalysed by monoamine oxidase: MAOA, 140916959.
- 3-Methoxy-4-hydroxyphenylglycolaldehyde => 3-Methoxy-4-hydroxymandelate. 3-Methoxy-4-hydroxyphenylglycolaldehyde + NAD+ + H2O <=> 3-Methoxy-4-hydroxymandelate + NADH + H+ (R04891, EC 1.2.1.5). Catalysed by aldehyde dehydrogenase (NAD(P)+): ALDH3B1, 140912402.
- 3-Methoxy-4-hydroxyphenylglycolaldehyde => 3-Methoxy-4-hydroxymandelate. 3-Methoxy-4-hydroxyphenylglycolaldehyde + NADP+ + H2O <=> 3-Methoxy-4-hydroxymandelate + NADPH + H+ (R04892, EC 1.2.1.5). Catalysed by aldehyde dehydrogenase (NAD(P)+): ALDH3B1, 140912402.
- L-Adrenaline => 3,4-Dihydroxymandelaldehyde. L-Adrenaline + H2O + Oxygen <=> 3,4-Dihydroxymandelaldehyde + Methylamine + Hydrogen peroxide (R02919, EC 1.4.3.4). Catalysed by monoamine oxidase: MAOA, 140916959.
- L-Adrenaline => L-Metanephrine. S-Adenosyl-L-methionine + L-Adrenaline <=> S-Adenosyl-L-homocysteine + L-Metanephrine (R02920, EC 2.1.1.6). Catalysed by catechol O-methyltransferase: COMT, TOMT.
- L-Metanephrine => 3-Methoxy-4-hydroxyphenylglycolaldehyde. L-Metanephrine + H2O + Oxygen <=> 3-Methoxy-4-hydroxyphenylglycolaldehyde + Hydrogen peroxide + Methylamine (R04894, EC 1.4.3.4). Catalysed by monoamine oxidase: MAOA, 140916959.
- 3,4-Dihydroxyphenylethyleneglycol <=> 3,4-Dihydroxymandelaldehyde. 3,4-Dihydroxyphenylethyleneglycol + NAD+ <=> 3,4-Dihydroxymandelaldehyde + NADH + H+ (R04880, EC 1.1.1.1). Catalysed by S-(hydroxymethyl)glutathione dehydrogenase / alcohol dehydrogenase: 140910252; alcohol dehydrogenase 4: 140910254.
- 3,4-Dihydroxyphenylethyleneglycol => 3-Methoxy-4-hydroxyphenylethyleneglycol. S-Adenosyl-L-methionine + 3,4-Dihydroxyphenylethyleneglycol <=> S-Adenosyl-L-homocysteine + 3-Methoxy-4-hydroxyphenylethyleneglycol (R04881, EC 2.1.1.6). Catalysed by catechol O-methyltransferase: COMT, TOMT.

[Modules complete in this genome]
- Thyroid hormone biosynthesis, tyrosine => triiodothyronine/thyroxine (M00043)
- Catecholamine biosynthesis, tyrosine => dopamine => noradrenaline => adrenaline (M00042)
